LPS lipid A biosynthesis in Targowskia paracuniculus

Class: Bacterial outer membrane biogenesis. Proteins placed by automatic annotation (unreviewed entries).

Member: glucosamine-1-phosphate N-acetyltransferase (EC 2.3.1.157); UDP-N-acetylglucosamine diphosphorylase (EC 2.7.7.23). Genes: glmU (B0187_06175, A0A1T0ATJ7)
  alpha-D-glucosamine 1-phosphate + acetyl-CoA = N-acetyl-alpha-D-glucosamine 1-phosphate + CoA + H(+) [RHEA:13725]
  N-acetyl-alpha-D-glucosamine 1-phosphate + UTP + H(+) = UDP-N-acetyl-alpha-D-glucosamine + diphosphate [RHEA:13509]
Member: UDP-3-O-(3-hydroxymyristoyl)glucosamine N-acyltransferase (EC 2.3.1.191). Genes: lpxD (B0187_02090, A0A1T0AV11)
  a UDP-3-O-[(3R)-3-hydroxyacyl]-alpha-D-glucosamine + a (3R)-hydroxyacyl-[ACP] = a UDP-2-N,3-O-bis[(3R)-3-hydroxyacyl]-alpha-D-glucosamine + holo-[ACP] + H(+) [RHEA:53836]
Member: lipid-A-disaccharide synthase (EC 2.4.1.182). Genes: lpxB (B0187_03685, A0A1T0ATG3)
  a lipid X + a UDP-2-N,3-O-bis[(3R)-3-hydroxyacyl]-alpha-D-glucosamine = a lipid A disaccharide + UDP + H(+) [RHEA:67828]
